RNA processing > RNA modification > adenosine deamination > TAD2-TAD3 tRNA adenosine deaminase complex > component TAD3
Triticum dicoccoides, MapMan bin assignment (PLAZA 5.0)

Identifier: 16.5.1.2.2
Parent bin: RNA processing > RNA modification > adenosine deamination > TAD2-TAD3 tRNA adenosine deaminase complex

Genes assigned to this bin (3):
- LOC119276534 (tRNA-specific adenosine deaminase TAD3-like)
- LOC119301107 (tRNA-specific adenosine deaminase TAD3-like)
- TRIDC4AG057340
